Membrane Lipid Metabolism in Pseudomonas xinjiangensis NRRL B 51270
Subsystem of EMBL GEMs Pseudomonas xinjiangensis NRRL B 51270, a genome-scale metabolic model of Pseudomonas xinjiangensis NRRL B 51270. It holds 51 reactions and 32 genes.
The model file names no subsystems; reactions are grouped by the subsystem or pathway that their identifiers have in BiGG, VMH, KEGG or MetaCyc, so a group may be only a fragment of its pathway.

1. Acyl-CoA dehydrogenase (butanoyl-CoA) (ACOAD1f), EC 1.3.99.3
   Butanoyl-CoA + Flavin adenine dinucleotide oxidized <-> Crotonoyl-CoA + Flavin adenine dinucleotide reduced  (cytosol)
   Genes: WP_093391631.1 or WP_093392374.1 or WP_093392872.1 or WP_093394895.1 or WP_093394922.1 or WP_093395939.1 or WP_093397044.1

2. 3-hydroxyacyl-CoA dehydratase (3-hydroxybutanoyl-CoA) (ECOAH1), EC 4.2.1.55
   (S)-3-Hydroxybutanoyl-CoA <-> Crotonoyl-CoA + H2O  (cytosol)
   Genes: WP_093391742.1 or WP_093392580.1 or WP_093394198.1 or WP_093394246.1 or WP_093394602.1 or WP_093395842.1 or WP_093395936.1

3. Acyl-CoA dehydrogenase (hexanoyl-CoA) (ACOAD2f), EC 1.3.99.3
   Flavin adenine dinucleotide oxidized + Hexanoyl-CoA (n-C6:0CoA) <-> Flavin adenine dinucleotide reduced + Trans-Hex-2-enoyl-CoA  (cytosol)
   Genes: WP_093391631.1 or WP_093392374.1 or WP_093392872.1 or WP_093394895.1 or WP_093394922.1 or WP_093395939.1 or WP_093397044.1

4. 3-hydroxyacyl-CoA dehydratase (3-hydroxyhexanoyl-CoA) (ECOAH2), EC 4.2.1.74
   (S)-3-Hydroxyhexanoyl-CoA <-> H2O + Trans-Hex-2-enoyl-CoA  (cytosol)
   Genes: WP_093391742.1 or WP_093392580.1 or WP_093394198.1 or WP_093394246.1 or WP_093394602.1 or WP_093395842.1

5. Acyl-CoA dehydrogenase (octanoyl-CoA) (ACOAD3f), EC 1.3.99.3
   Flavin adenine dinucleotide oxidized + Octanoyl-CoA (n-C8:0CoA) <-> Flavin adenine dinucleotide reduced + Trans-Oct-2-enoyl-CoA  (cytosol)
   Genes: WP_093391631.1 or WP_093392374.1 or WP_093392872.1 or WP_093394895.1 or WP_093394922.1 or WP_093395939.1 or WP_093397044.1

6. 3-hydroxyacyl-CoA dehydratase (3-hydroxyoctanoyl-CoA) (ECOAH3), EC 4.2.1.74
   (S)-3-Hydroxyoctanoyl-CoA <-> H2O + Trans-Oct-2-enoyl-CoA  (cytosol)
   Genes: WP_093391742.1 or WP_093392580.1 or WP_093394198.1 or WP_093394246.1 or WP_093394602.1 or WP_093395842.1

7. Acyl-CoA dehydrogenase (dodecanoyl-CoA) (ACOAD5f), EC 1.3.99.3
   Dodecanoyl-CoA (n-C12:0CoA) + Flavin adenine dinucleotide oxidized -> Trans-Dodec-2-enoyl-CoA + Flavin adenine dinucleotide reduced  (cytosol)
   Genes: WP_093391631.1 or WP_093392374.1 or WP_093392872.1 or WP_093394895.1 or WP_093394922.1 or WP_093395939.1 or WP_093397044.1

8. 3-hydroxyacyl-CoA dehydratase (3-hydroxydodecanoyl-CoA) (ECOAH5), EC 4.2.1.74
   (S)-3-Hydroxydodecanoyl-CoA <-> Trans-Dodec-2-enoyl-CoA + H2O  (cytosol)
   Genes: WP_093391742.1 or WP_093392580.1 or WP_093394198.1 or WP_093394246.1 or WP_093394602.1 or WP_093395842.1

9. Acyl-CoA dehydrogenase (tetradecanoyl-CoA) (ACOAD6f), EC 1.3.99.3
   Flavin adenine dinucleotide oxidized + Tetradecanoyl-CoA (n-C14:0CoA) <-> Flavin adenine dinucleotide reduced + Trans-Tetradec-2-enoyl-CoA  (cytosol)
   Genes: WP_093391631.1 or WP_093392374.1 or WP_093392872.1 or WP_093394895.1 or WP_093394922.1 or WP_093395939.1 or WP_093397044.1

10. 3-cis-2-trans-enoyl-CoA isomerase (CTECOAI6), EC 5.3.3.8
   Tetradecenoyl-CoA (n-C14:1CoA) <-> Trans-Tetradec-2-enoyl-CoA  (cytosol)
   Genes: WP_093391742.1 or WP_093391760.1 or WP_093394198.1 or WP_093394602.1 or WP_093395842.1

11. 3-hydroxyacyl-CoA dehydratase (3-hydroxytetradecanoyl-CoA) (ECOAH6), EC 4.2.1.74
   (S)-3-Hydroxytetradecanoyl-CoA <-> H2O + Trans-Tetradec-2-enoyl-CoA  (cytosol)
   Genes: WP_093391742.1 or WP_093392580.1 or WP_093394198.1 or WP_093394246.1 or WP_093394602.1 or WP_093395842.1

12. Acyl-CoA dehydrogenase (octadecanoyl-CoA) (ACOAD8f)
   Flavin adenine dinucleotide oxidized + Stearoyl-CoA (n-C18:0CoA) <-> Flavin adenine dinucleotide reduced + Trans-Octadec-2-enoyl-CoA  (cytosol)
   Genes: WP_093391631.1 or WP_093392374.1 or WP_093392872.1 or WP_093394895.1 or WP_093394922.1 or WP_093395939.1 or WP_093397044.1

13. 3-cis-2-trans-enoyl-CoA isomerase (CTECOAI8), EC 5.3.3.8
   Octadecenoyl-CoA (n-C18:1CoA) <-> Trans-Octadec-2-enoyl-CoA  (cytosol)
   Genes: WP_093391742.1 or WP_093391760.1 or WP_093394198.1 or WP_093394602.1 or WP_093395842.1

14. 3-hydroxyacyl-CoA dehydratase (3-hydroxyoctadecanoyl-CoA) (ECOAH8), EC 4.2.1.134
   (S)-3-Hydroxyoctadecanoyl-CoA <-> H2O + Trans-Octadec-2-enoyl-CoA  (cytosol)
   Genes: WP_093391742.1 or WP_093394198.1 or WP_093394602.1 or WP_093395842.1

15. 3-cis-2-trans-enoyl-CoA isomerase (CTECOAI7), EC 5.3.3.8
   Hexadecenoyl-CoA (n-C16:1CoA) <-> Trans-Hexadec-2-enoyl-CoA  (cytosol)
   Genes: WP_093391742.1 or WP_093391760.1 or WP_093394198.1 or WP_093394602.1 or WP_093395842.1

16. Acyl-CoA dehydrogenase (hexadecanoyl-CoA) (ACOAD7f), EC 1.3.99.3
   Flavin adenine dinucleotide oxidized + Palmitoyl-CoA (n-C16:0CoA) <-> Flavin adenine dinucleotide reduced + Trans-Hexadec-2-enoyl-CoA  (cytosol)
   Genes: WP_093391631.1 or WP_093392374.1 or WP_093392872.1 or WP_093394895.1 or WP_093394922.1 or WP_093395939.1 or WP_093397044.1

17. 3-hydroxyacyl-CoA dehydratase (3-hydroxyhexadecanoyl-CoA) (ECOAH7), EC 4.2.1.74
   (S)-3-Hydroxyhexadecanoyl-CoA <-> H2O + Trans-Hexadec-2-enoyl-CoA  (cytosol)
   Genes: WP_093391742.1 or WP_093392580.1 or WP_093394198.1 or WP_093394246.1 or WP_093394602.1 or WP_093395842.1

18. Acetyl-CoA C-acetyltransferase (ACACT1r), EC 2.3.1.9
   2 Acetyl-CoA <-> Acetoacetyl-CoA + Coenzyme A  (cytosol)
   Genes: WP_093391818.1 or WP_093395219.1 or WP_093395917.1 or WP_093397458.1

19. 3-hydroxyacyl-CoA dehydrogenase (acetoacetyl-CoA) (HACD1), EC 1.1.1.35
   Acetoacetyl-CoA + H+ + Nicotinamide adenine dinucleotide - reduced <-> (S)-3-Hydroxybutanoyl-CoA + Nicotinamide adenine dinucleotide  (cytosol)
   Genes: WP_093394198.1

20. 3-hydroxyacyl-CoA dehydrogenase (acetoacetyl-CoA) (HACD1i), EC 1.1.1.35
   (S)-3-Hydroxybutanoyl-CoA + Nicotinamide adenine dinucleotide -> Acetoacetyl-CoA + H+ + Nicotinamide adenine dinucleotide - reduced  (cytosol)
   Genes: WP_093391760.1 or WP_093392580.1 or WP_093394198.1 or WP_093395936.1

21. 3-ketoacyl-CoA thiolase (KAT1), EC 2.3.1.9
   Acetoacetyl-CoA + Coenzyme A -> 2 Acetyl-CoA  (cytosol)
   Genes: WP_093391354.1 or WP_093392578.1

22. Acetyl-CoA C-acyltransferase (butanoyl-CoA) (r) (ACACT2r), EC 2.3.1.9
   Acetyl-CoA + Butanoyl-CoA <-> 3-Oxohexanoyl-CoA + Coenzyme A  (cytosol)
   Genes: WP_093397458.1

23. 3-hydroxyacyl-CoA dehydrogenase (3-oxohexanoyl-CoA) (HACD2), EC 1.1.1.35
   3-Oxohexanoyl-CoA + H+ + Nicotinamide adenine dinucleotide - reduced <-> (S)-3-Hydroxyhexanoyl-CoA + Nicotinamide adenine dinucleotide  (cytosol)
   Genes: WP_093394198.1

24. 3-hydroxyacyl-CoA dehydrogenase (3-oxohexanoyl-CoA) (HACD2i), EC 1.1.1.35
   (S)-3-Hydroxyhexanoyl-CoA + Nicotinamide adenine dinucleotide -> 3-Oxohexanoyl-CoA + H+ + Nicotinamide adenine dinucleotide - reduced  (cytosol)
   Genes: WP_093391760.1 or WP_093392580.1 or WP_093394198.1

25. Acetyl-CoA C-acyltransferase (hexanoyl-CoA) (r) (ACACT3r), EC 2.3.1.9
   Acetyl-CoA + Hexanoyl-CoA (n-C6:0CoA) <-> 3-Oxooctanoyl-CoA + Coenzyme A  (cytosol)
   Genes: WP_093397458.1

26. 3-hydroxyacyl-CoA dehydrogenase (3-oxooctanoyl-CoA) (HACD3), EC 1.1.1.35
   3-Oxooctanoyl-CoA + H+ + Nicotinamide adenine dinucleotide - reduced <-> (S)-3-Hydroxyoctanoyl-CoA + Nicotinamide adenine dinucleotide  (cytosol)
   Genes: WP_093394198.1

27. 3-hydroxyacyl-CoA dehydrogenase (3-oxooctanoyl-CoA) (HACD3i), EC 1.1.1.35
   (S)-3-Hydroxyoctanoyl-CoA + Nicotinamide adenine dinucleotide -> 3-Oxooctanoyl-CoA + H+ + Nicotinamide adenine dinucleotide - reduced  (cytosol)
   Genes: WP_093391760.1 or WP_093392580.1 or WP_093394198.1

28. Acetyl-CoA C-acyltransferase (octanoyl-CoA) (r) (ACACT4r), EC 2.3.1.9
   Acetyl-CoA + Octanoyl-CoA (n-C8:0CoA) <-> 3-Oxodecanoyl-CoA + Coenzyme A  (cytosol)
   Genes: WP_093397458.1

29. 3-hydroxyacyl-CoA dehydrogenase (3-oxodecanoyl-CoA) (HACD4), EC 1.1.1.35
   3-Oxodecanoyl-CoA + H+ + Nicotinamide adenine dinucleotide - reduced <-> (S)-3-Hydroxydecanoyl-CoA + Nicotinamide adenine dinucleotide  (cytosol)
   Genes: WP_093394198.1

30. 3-hydroxyacyl-CoA dehydratase (3-hydroxydecanoyl-CoA) (ECOAH4), EC 4.2.1.74
   (S)-3-Hydroxydecanoyl-CoA <-> Trans-Dec-2-enoyl-CoA + H2O  (cytosol)
   Genes: WP_093391742.1 or WP_093392580.1 or WP_093394198.1 or WP_093394246.1 or WP_093394602.1 or WP_093395842.1

31. Acyl-CoA dehydrogenase (decanoyl-CoA) (ACOAD4f), EC 1.3.99.3
   Decanoyl-CoA (n-C10:0CoA) + Flavin adenine dinucleotide oxidized <-> Trans-Dec-2-enoyl-CoA + Flavin adenine dinucleotide reduced  (cytosol)
   Genes: WP_093391631.1 or WP_093392374.1 or WP_093392872.1 or WP_093394895.1 or WP_093394922.1 or WP_093395939.1 or WP_093397044.1

32. 3-hydroxyacyl-CoA dehydrogenase (3-oxodecanoyl-CoA) (HACD4i), EC 1.1.1.35
   (S)-3-Hydroxydecanoyl-CoA + Nicotinamide adenine dinucleotide -> 3-Oxodecanoyl-CoA + H+ + Nicotinamide adenine dinucleotide - reduced  (cytosol)
   Genes: WP_093391760.1 or WP_093392580.1 or WP_093394198.1

33. Acetyl-CoA C-acyltransferase (dodecanoyl-CoA) (r) (ACACT6r), EC 2.3.1.9
   Acetyl-CoA + Dodecanoyl-CoA (n-C12:0CoA) <-> 3-Oxotetradecanoyl-CoA + Coenzyme A  (cytosol)
   Genes: WP_093397458.1

34. 3-hydroxyacyl-CoA dehydrogenase (3-oxotetradecanoyl-CoA) (HACD6), EC 1.1.1.35
   3-Oxotetradecanoyl-CoA + H+ + Nicotinamide adenine dinucleotide - reduced <-> (S)-3-Hydroxytetradecanoyl-CoA + Nicotinamide adenine dinucleotide  (cytosol)
   Genes: WP_093394198.1

35. 3-hydroxyacyl-CoA dehydrogenase (3-oxotetradecanoyl-CoA) (HACD6i), EC 1.1.1.35
   (S)-3-Hydroxytetradecanoyl-CoA + Nicotinamide adenine dinucleotide -> 3-Oxotetradecanoyl-CoA + H+ + Nicotinamide adenine dinucleotide - reduced  (cytosol)
   Genes: WP_093391760.1 or WP_093392580.1 or WP_093394198.1

36. Acetyl-CoA C-acyltransferase (tetradecanoyl-CoA) (r) (ACACT7r), EC 2.3.1.9
   Acetyl-CoA + Tetradecanoyl-CoA (n-C14:0CoA) <-> 3-Oxohexadecanoyl-CoA + Coenzyme A  (cytosol)
   Genes: WP_093397458.1

37. 3-hydroxyacyl-CoA dehydrogenase (3-oxohexadecanoyl-CoA) (HACD7), EC 1.1.1.35
   3-Oxohexadecanoyl-CoA + H+ + Nicotinamide adenine dinucleotide - reduced <-> (S)-3-Hydroxyhexadecanoyl-CoA + Nicotinamide adenine dinucleotide  (cytosol)
   Genes: WP_093394198.1

38. 3-hydroxyacyl-CoA dehydrogenase (3-oxohexadecanoyl-CoA) (HACD7i), EC 1.1.1.35
   (S)-3-Hydroxyhexadecanoyl-CoA + Nicotinamide adenine dinucleotide -> 3-Oxohexadecanoyl-CoA + H+ + Nicotinamide adenine dinucleotide - reduced  (cytosol)
   Genes: WP_093391760.1 or WP_093392580.1 or WP_093394198.1

39. Acetyl-CoA acyltransferase (hexadecanoyl-CoA), (r) (ACACT8r)
   3-Oxooctadecanoyl-CoA + Coenzyme A <-> Acetyl-CoA + Palmitoyl-CoA (n-C16:0CoA)  (cytosol)
   Genes: WP_093397458.1

40. Acetyl-CoA carboxylase (ACCOAC), EC 6.4.1.2
   Acetyl-CoA + ATP + Bicarbonate -> ADP + H+ + Malonyl-CoA + Phosphate  (cytosol)
   Genes: WP_093391580.1 and WP_093391581.1 and WP_093392109.1 and WP_093394426.1

41. Malonyl-CoA-ACP transacylase (MCOATA), EC 2.3.1.86
   Acyl carrier protein + Malonyl-CoA <-> Coenzyme A + Malonyl-[acyl-carrier protein]  (cytosol)
   Genes: WP_093392499.1 or (WP_093392153.1 and WP_093396613.1)

42. Beta-ketoacyl-ACP synthase (KAS14), EC 2.3.1.86
   Acetyl-ACP + H+ + Malonyl-[acyl-carrier protein] -> Acyl carrier protein + Acetoacetyl-ACP + CO2  (cytosol)
   Genes: WP_093392068.1 or WP_093392157.1 or WP_093392495.1 or WP_093396613.1

43. Acetyl-CoA ACP transacylase (ACOATA), EC 2.3.1.86
   Acyl carrier protein + Acetyl-CoA <-> Acetyl-ACP + Coenzyme A  (cytosol)
   Genes: WP_093392068.1 or WP_093392157.1 or (WP_093392153.1 and WP_093396613.1)

44. Beta-ketoacyl-ACP synthase (2) (KAS15), EC 2.3.1.180
   Acetyl-CoA + H+ + Malonyl-[acyl-carrier protein] -> Acetoacetyl-ACP + CO2 + Coenzyme A  (cytosol)
   Genes: WP_093392157.1

45. 3-hydroxy-myristoyl-ACP synthesis (KAS16)
   Dodecanoyl-ACP (n-C12:0ACP) + 2 H+ + Malonyl-[acyl-carrier protein] + Nicotinamide adenine dinucleotide phosphate - reduced -> (R)-3-Hydroxytetradecanoyl-[acyl-carrier protein] + Acyl carrier protein + CO2 + Nicotinamide adenine dinucleotide phosphate  (cytosol)
   Genes: WP_093392495.1 and WP_093392497.1

46. Malonyl-ACP decarboxylase (MACPD), EC 4.1.1.87
   H+ + Malonyl-[acyl-carrier protein] -> Acetyl-ACP + CO2  (cytosol)
   Genes: WP_093392068.1 or WP_093392157.1

47. Acetyl-CoA C-acyltransferase (decanoyl-CoA) (r) (ACACT5r), EC 2.3.1.9
   3-Oxododecanoyl-CoA + Coenzyme A -> Acetyl-CoA + Decanoyl-CoA (n-C10:0CoA)  (cytosol)
   Genes: WP_093397458.1

48. 3-hydroxyacyl-CoA dehydrogenase (3-oxododecanoyl-CoA) (HACD5), EC 1.1.1.35
   3-Oxododecanoyl-CoA + H+ + Nicotinamide adenine dinucleotide - reduced <-> (S)-3-Hydroxydodecanoyl-CoA + Nicotinamide adenine dinucleotide  (cytosol)
   Genes: WP_093394198.1

49. 3-hydroxyacyl-CoA dehydrogenase (3-oxododecanoyl-CoA) (HACD5i), EC 1.1.1.35
   (S)-3-Hydroxydodecanoyl-CoA + Nicotinamide adenine dinucleotide -> 3-Oxododecanoyl-CoA + H+ + Nicotinamide adenine dinucleotide - reduced  (cytosol)
   Genes: WP_093391760.1 or WP_093392580.1 or WP_093394198.1

50. 3-hydroxyacyl-CoA dehydrogenase (3-oxooctadecanoyl-CoA), peroxisomal (HACD8), EC 1.1.1.35
   3-Oxooctadecanoyl-CoA + H+ + Nicotinamide adenine dinucleotide - reduced <-> (S)-3-Hydroxyoctadecanoyl-CoA + Nicotinamide adenine dinucleotide  (cytosol)
   Genes: WP_093394198.1

51. 3-hydroxyacyl-CoA dehydrogenase (3-oxooctadecanoyl-CoA) (HACD8i), EC 1.1.1.35
   (S)-3-Hydroxyoctadecanoyl-CoA + Nicotinamide adenine dinucleotide -> 3-Oxooctadecanoyl-CoA + H+ + Nicotinamide adenine dinucleotide - reduced  (cytosol)
   Genes: WP_093391760.1 or WP_093394198.1

Genes: WP_093391818.1, WP_093395219.1, WP_093395917.1, WP_093397458.1, WP_093391580.1, WP_093391581.1, WP_093392109.1, WP_093394426.1, WP_093391631.1, WP_093392374.1, WP_093392872.1, WP_093394895.1, WP_093394922.1, WP_093395939.1, WP_093397044.1, WP_093392068.1, WP_093392157.1, WP_093392153.1, WP_093396613.1, WP_093391742.1, WP_093391760.1, WP_093394198.1, WP_093394602.1, WP_093395842.1, WP_093392580.1, WP_093394246.1, WP_093395936.1, WP_093392495.1, WP_093392497.1, WP_093391354.1, WP_093392578.1, WP_093392499.1